Organism: Psychroflexus sediminis. Proteins placed by automatic annotation (unreviewed entries).

Member: glycine hydroxymethyltransferase (EC 2.1.2.1). Genes: glyA (SAMN04488027_11516, A0A1G7YXI4)
  (6R)-5,10-methylene-5,6,7,8-tetrahydrofolate + glycine + H2O = (6S)-5,6,7,8-tetrahydrofolate + L-serine [RHEA:15481]
Member: methylenetetrahydrofolate dehydrogenase (NADP(+)) (EC 1.5.1.5); methenyltetrahydrofolate cyclohydrolase (EC 3.5.4.9). Genes: folD (SAMN04488027_11117, A0A1G7Y732)
  (6R)-5,10-methylene-5,6,7,8-tetrahydrofolate + NADP(+) = (6R)-5,10-methenyltetrahydrofolate + NADPH [RHEA:22812]
  (6R)-5,10-methenyltetrahydrofolate + H2O = (6R)-10-formyltetrahydrofolate + H(+) [RHEA:23700]

Pathway: tetrahydrofolate interconversion (one-carbon metabolism) in Psychroflexus sediminis.
